Gut microbiome atlas model msp_0727: Terpenoid backbone biosynthesis
Organism: unclassified Clostridiales 4 (metagenomic species pangenome msp_0727)
16 reactions.
The model file names no subsystems; reactions are grouped by the subsystem or pathway that their identifiers have in BiGG, VMH, KEGG or MetaCyc, so a group may be only a fragment of its pathway.

- 2 NAD + CoA + Mevalonic acid <=> 2 NADH + 2 H+ + HMG-CoA in the cytosol. (R)-Mevalonate:NAD+ oxidoreductase (CoA-acetylating) (EC 1.1.1.88), no gene assigned.
- ATP + 5-phosphomevalonate <=> ADP + 5-diphosphomevalonate in the cytosol. ATP:(R)-5-phosphomevalonate phosphotransferase (EC 2.7.4.2), no gene assigned.
- ATP + 5-diphosphomevalonate => ADP + Phosphate + CO2 + Isopentenyldiphosphate in the cytosol. ATP:(R)-5-diphosphomevalonate carboxy-lyase (dehydrating) (EC 4.1.1.33), no gene assigned.
- Isopentenyldiphosphate <=> DMAPP in the cytosol. Isopentenyl-diphosphate delta3-delta2-isomerase (EC 5.3.3.2), no gene assigned.
- Isopentenyldiphosphate + DMAPP => PPi + Geranyldiphosphate in the cytosol. Dimethylallyl-diphosphate:isopentenyl-diphosphate (EC 2.5.1.1, 2.5.1.10, 2.5.1.29), no gene assigned.
- Isopentenyldiphosphate + Geranyldiphosphate => PPi + Farnesyldiphosphate in the cytosol. Geranyl-diphosphate:isopentenyl-diphosphate geranyltrans-transferase (EC 2.5.1.1, 2.5.1.10, 2.5.1.29), no gene assigned.
- Isopentenyldiphosphate + Farnesyldiphosphate => PPi + Geranylgeranyl diphosphate in the cytosol. trans,trans-Farnesyl-diphosphate:isopentenyl-diphosphate (EC 2.5.1.29), no gene assigned.
- 3 Isopentenyldiphosphate + Farnesyldiphosphate => 3 PPi + all-trans-Hexaprenyl diphosphate in the cytosol. Hexaprenyl-pyrophosphate-synthase (EC 2.5.1.83), no gene assigned.
- 7 Isopentenyldiphosphate + trans,trans,cis-Geranylgeranyl diphosphate => 7 PPi + Bactoprenyl diphosphate in the cytosol. di-trans,poly-cis-Decaprenyl-diphosphate:isopentenyl-diphosphate (EC 2.5.1.31), no gene assigned.
- CTP + 2-C-methyl-D-erythritol4-phosphate <=> PPi + 4--cytidine5-diphospho-2-C-methyl-D-erythritol in the cytosol. CTP: 2-C-Methyl-D-erythritol 4-phosphate cytidylyltransferase (EC 2.7.7.60), no gene assigned.
- ATP + 4--cytidine5-diphospho-2-C-methyl-D-erythritol <=> ADP + 2-phospho-4--cytidine5-diphospho-2-C-methyl-D-erythritol in the cytosol. ATP: 4-(Cytidine 5'-diphospho)-2-C-methyl-D-erythritol (EC 2.7.1.148), no gene assigned.
- CMP + 2-C-methyl-D-erythritol2-4-cyclodiphosphate => 2-phospho-4--cytidine5-diphospho-2-C-methyl-D-erythritol in the cytosol. 2-Phospho-4-(cytidine 5'-diphospho)-2-C-methyl-D-erythritol (EC 4.6.1.12), no gene assigned.
- NADP + 2-C-methyl-D-erythritol4-phosphate <=> NADPH + H+ + 1-deoxy-D-xylulose5-phosphate in the cytosol. 1-Deoxy-D-xylulose-5-phosphate isomeroreductase (EC 1.1.1.267), no gene assigned.
- 2-C-methyl-D-erythritol2-4-cyclodiphosphate + 2 Reducedferredoxin <=> H2O + 1-Hydroxy-2-methyl-2-butenyl 4-diphosphate + 2 Oxidizedferredoxin in the cytosol. (E)-4-hydroxy-3-methylbut-2-en-1-yl-diphosphate:oxidized ferredoxinoxidoreductase (hydrating) (EC 1.17.7.1), no gene assigned.
- NADPH + H+ + 1-Hydroxy-2-methyl-2-butenyl 4-diphosphate => H2O + NADP + Isopentenyldiphosphate in the cytosol. isopentenyl-diphosphate:NAD(P)+ oxidoreductase (EC 1.17.1.2), no gene assigned.
- NADH + H+ + 1-Hydroxy-2-methyl-2-butenyl 4-diphosphate => H2O + NAD + DMAPP in the cytosol. 1-hydroxy-2-methyl-2-(E)-butenyl 4-diphosphate reductase (dmpp) (EC 1.17.1.2), no gene assigned.